# Fatty acid degradation - Lentilactobacillus laojiaonis
KEGG pathway llao00071
Organism: Lentilactobacillus laojiaonis (Prokaryotes > Bacteria > Bacilli > Lentilactobacillus)
Genes are placed on KEGG's reference pathway by orthology. The organism may not use every step.
Only part of this genome's gene assignments is listed here.
Class: Metabolism > Lipid metabolism

Reactions
- 3-Oxohexanoyl-CoA <=> Butanoyl-CoA + Acetyl-CoA. Acetyl-CoA + Butanoyl-CoA <=> CoA + 3-Oxohexanoyl-CoA (R01177, EC 2.3.1.9). Catalysed by acetyl-CoA C-acetyltransferase: LHL71_00230.
- Acetoacetyl-CoA <=> Acetyl-CoA. 2 Acetyl-CoA <=> CoA + Acetoacetyl-CoA (R00238, EC 2.3.1.9). Catalysed by acetyl-CoA C-acetyltransferase: LHL71_00230.
- Primary alcohol <=> Aldehyde. Primary alcohol + NAD+ <=> Aldehyde + NADH + H+ (R00623, EC 1.1.1.1). Catalysed by acetaldehyde dehydrogenase / alcohol dehydrogenase: adhE (LHL71_00310); alcohol dehydrogenase, propanol-preferring: adhP (LHL71_02540).
